One subsystem of SRR22360832_bin.23 (ParkinsonLab/Chicken_microbiome), a genome-scale metabolic model of Candidatus Scatosoma pullistercoris: 7 reactions and 2 genes.

1. sn-Glycerol-3-phosphate:NAD+ 2-oxidoreductase, EC 1.1.1.94
   H+ + NADH + Glycerone-phosphate -> NAD + Glycerol-3-phosphate  (cytosol)
   Genes: k141_124997_4232_3255

2. sn-Glycerol-3-phosphate:NADP+ 2-oxidoreductase, EC 1.1.1.94
   H+ + NADPH + Glycerone-phosphate -> NADP + Glycerol-3-phosphate  (cytosol)
   Genes: k141_124997_4232_3255

3. alpha-D-Glucose 1-phosphate 1,6-phosphomutase, EC 5.4.2.2, 2.7.5.1
   Glucose-1-phosphate <-> D-glucose-6-phosphate  (cytosol)

4. D-Ribose 1,5-phosphomutase, EC 5.4.2.7, 2.7.5.6
   Ribose 1-phosphate <-> ribose-5-phosphate  (cytosol)
   Genes: k141_249701_3089_4231

5. alpha-D-Hexose 1-phosphate 1,6-phosphomutase, EC 5.4.2.2, 2.7.5.1
   alpha-D-Hexose 1-phosphate <-> alpha-D-Hexose 6-phosphate  (cytosol)

6. alpha-D-glucose 1,6-phosphomutase, EC 5.4.2.2, 2.7.5.1
   Glucose-1-phosphate <-> beta-D-Glucose 6-phosphate  (cytosol)

7. D-Ribose 1,5-phosphomutase, EC 5.4.2.7, 2.7.5.6
   Ribose 1-phosphate <-> alpha-D-Ribose 5-phosphate  (cytosol)
   Genes: k141_249701_3089_4231

Subsystem: glucosylglycerol biosynthesis